Predicted complex NLGN4Y-POLA1-POLA2-PRIM1 and others
Organism: Homo sapiens
Complex Portal accession: CPX-12136

Components:
POLA1 (DNA polymerase alpha catalytic subunit, UniProt P09884)
PRIM1 (DNA primase small subunit, UniProt P49642)
PRIM2 (DNA primase large subunit, UniProt P49643)
POLA2 (DNA polymerase alpha subunit B, UniProt Q14181)
PRMT2IP (PRMT2-interacting protein, UniProt Q6ZRI6)
NLGN4Y (Neuroligin-4, Y-linked, UniProt Q8NFZ3)

hu.MAP: huMAP3_02748.1
Evidence: machine learning method evidence used in automatic assertion (ECO:0008004)